Organism: Alkalidesulfovibrio alkalitolerans DSM 16529. Proteins placed by automatic annotation (unreviewed entries).

Sub-pathway: sulfite from sulfate
Step 2 of 3: adenylyl-sulfate kinase (EC 2.7.1.25). Genes: dsat_1959 (S7UTF6)
  adenosine 5'-phosphosulfate + ATP = 3'-phosphoadenylyl sulfate + ADP + H(+) [RHEA:24152]

Pathway: hydrogen sulfide biosynthesis (sulfur metabolism) in Alkalidesulfovibrio alkalitolerans DSM 16529.
